FAD biosynthesis in Mycobacterium marinum M

Class: Cofactor biosynthesis. Proteins placed by automatic annotation (unreviewed entries).

Sub-pathway: FAD from FMN
Step 1 of 1: FAD synthase (EC 2.7.7.2); riboflavin kinase (EC 2.7.1.26). Genes: ribF (MMAR_1921, B2HKU9)
  FMN + ATP + H(+) = FAD + diphosphate [RHEA:17237]
  riboflavin + ATP = FMN + ADP + H(+) [RHEA:14357]
